D-ribose degradation in Micromonospora matsumotoense

Class: Carbohydrate metabolism. Proteins placed by automatic annotation (unreviewed entries).

Sub-pathway: D-ribose 5-phosphate from beta-D-ribopyranose
Step 2 of 2: ribokinase (EC 2.7.1.15). Genes: rbsK (GA0070216_104312, A0A1C4XDZ6), rbsK (GA0070216_10649, A0A1C4YB97)
  D-ribose + ATP = D-ribose 5-phosphate + ADP + H(+) [RHEA:13697]
